SIGLEC12: predicted functional interactions
Reactome functional interaction network. Organism: Homo sapiens.

SIGLEC12 has a predicted functional interaction (classifier score) with SIGLEC11 (0.91).